Organism: Hucho hucho. Proteins placed by automatic annotation (unreviewed entries).

Other members. Genes: ENSHHUG00000048782.1 (A0A4W5RD00)

Pathway: steroid biosynthesis (lipid metabolism) in Hucho hucho.
